L-tyrosine biosynthesis in Monilinia vaccinii-corymbosi

Class: Amino-acid biosynthesis. Proteins placed by automatic annotation (unreviewed entries).

Sub-pathway: (4-hydroxyphenyl)pyruvate from prephenate (NADP(+) route)
Step 1 of 1: prephenate dehydrogenase (NADP(+)) (EC 1.3.1.13). Genes: DSL72_007170 (A0A8A3PMG9)
  prephenate + NADP(+) = 3-(4-hydroxyphenyl)pyruvate + CO2 + NADPH [RHEA:21640]
